Glycosaminoglycan degradation - Alligator sinensis (Chinese alligator)
KEGG pathway asn00531
Organism: Alligator sinensis (Chinese alligator) (Eukaryotes > Animals > Reptiles > Crocodylia)
Genes are placed on KEGG's reference pathway by orthology. The organism may not use every step.
Class: Metabolism > Glycan biosynthesis and metabolism

Heparan sulfate degradation (module M00078, complete in this genome):
(1) Heparan sulfate <=> (GlcA)2 (GlcN)1 (GlcNAc)1 (LIdoA)1 (S)4. Heparan sulfate + H2O <=> Heparan sulfate + G13034 (R07811, EC 3.2.1.166, 3.2.1.-). Catalysed by heparanase: 102369021; heparanase 2: HPSE2 (102380123).
(2) (GlcA)2 (GlcN)1 (GlcNAc)1 (LIdoA)1 (S)4 => (GlcA)2 (GlcN)1 (GlcNAc)1 (LIdoA)1 (S)3. G13034 + H2O <=> G13035 + Sulfate (R07812, EC 3.1.6.13). Catalysed by iduronate 2-sulfatase: IDS (102375700).
(3) (GlcA)2 (GlcN)1 (GlcNAc)1 (LIdoA)1 (S)3 => (GlcA)2 (GlcN)1 (GlcNAc)1 (S)3. G13035 + H2O <=> G13036 + L-Iduronic acid (R07813, EC 3.2.1.76). Catalysed by L-iduronidase: IDUA (102368509).
(4) (GlcA)2 (GlcN)1 (GlcNAc)1 (S)3 => (GlcA)2 (GlcN)1 (GlcNAc)1 (S)2. G13036 + H2O <=> G13037 + Sulfate (R07814, EC 3.10.1.1). Catalysed by N-sulfoglucosamine sulfohydrolase: SGSH (102382451).
(5) (GlcA)2 (GlcN)1 (GlcNAc)1 (S)2 => (GlcA)2 (GlcNAc)2 (S)2. Acetyl-CoA + G13037 <=> CoA + G13038 (R07815, EC 2.3.1.78). Catalysed by heparan-alpha-glucosaminide N-acetyltransferase: 102367842, HGSNAT (102380180).
(6) (GlcA)2 (GlcNAc)2 (S)2 => (GlcA)2 (GlcNAc)1 (S)2. G13038 + H2O <=> G13039 + N-Acetyl-D-glucosamine (R07816, EC 3.2.1.50). Catalysed by alpha-N-acetylglucosaminidase: NAGLU (102381785).
(7) (GlcA)2 (GlcNAc)1 (S)2 => (GlcA)2 (GlcNAc)1 (S)1. Reaction R07817. No gene is listed for this step.
(8) (GlcA)2 (GlcNAc)1 (S)1 => (GlcA)1 (GlcNAc)1 (S)1. G13040 + H2O <=> G09660 + D-Glucuronate (R07818, EC 3.2.1.31). Catalysed by beta-glucuronidase: GUSB (102373260).
(9) (GlcA)1 (GlcNAc)1 (S)1 => (GlcA)1 (GlcNAc)1. G09660 + H2O <=> G02632 + Sulfate (R07819, EC 3.1.6.14). Catalysed by N-acetylglucosamine-6-sulfatase: GNS (102371974).

Keratan sulfate degradation (module M00079, complete in this genome):
(1) Keratan sulfate => (Gal)2 (GlcNAc)2 (S)3. Reaction R07805. No gene is listed for this step.
(2) (Gal)2 (GlcNAc)2 (S)3 => (Gal)2 (GlcNAc)2 (S)2. G01945 + H2O <=> G01977 + Sulfate (R07806, EC 3.1.6.4). Catalysed by N-acetylgalactosamine-6-sulfatase: GALNS (102384115).
(3) (Gal)2 (GlcNAc)2 (S)2 => (Gal)1 (GlcNAc)2 (S)2. G01977 + H2O <=> G13073 + D-Galactose (R07807, EC 3.2.1.23). Catalysed by beta-galactosidase: GLB1 (102386509).
(4) (Gal)1 (GlcNAc)2 (S)2 => (Gal)1 (GlcNAc)2 (S)1. G13073 + H2O <=> G13074 + Sulfate (R07808, EC 3.1.6.14). Catalysed by N-acetylglucosamine-6-sulfatase: GNS.
(5) (Gal)1 (GlcNAc)2 (S)1 => (Gal)1 (GlcNAc)1 (S)1. G13074 + H2O <=> G01391 + N-Acetyl-D-glucosamine (R07809, EC 3.2.1.52). Catalysed by hexosaminidase: HEXA (102375989), HEXB (102386790).
- Alternative to steps 4-5: (Gal)1 (GlcNAc)2 (S)2 => (Gal)1 (GlcNAc)1 (S)1. G13073 + H2O <=> G01391 + N-Acetyl-D-glucosamine 6-sulfate (R07810, EC 3.2.1.52). Catalysed by hexosaminidase: HEXA, HEXB.

Dermatan sulfate degradation (module M00076, complete in this genome):
(1) Dermatan sulfate => (GalNAc)2 (GlcA)1 (LIdoA)1 (S)3. Reaction R07820. No gene is listed for this step.
(2) (GalNAc)2 (GlcA)1 (LIdoA)1 (S)3 => (GalNAc)2 (GlcA)1 (LIdoA)1 (S)2. G13041 + H2O <=> G13042 + Sulfate (R07821, EC 3.1.6.13). Catalysed by iduronate 2-sulfatase: IDS.
(3) (GalNAc)2 (GlcA)1 (LIdoA)1 (S)2 => (GalNAc)2 (GlcA)1 (S)2. G13042 + H2O <=> G12336 + L-Iduronic acid (R07822, EC 3.2.1.76). Catalysed by L-iduronidase: IDUA.
(4) (GalNAc)2 (GlcA)1 (S)2 => (GalNAc)2 (GlcA)1 (S)1. G12336 + H2O <=> G13043 + Sulfate (R07823, EC 3.1.6.12). Catalysed by arylsulfatase B: ARSB (102377963).
(5) (GalNAc)2 (GlcA)1 (S)1 => DWA-2. G13043 + H2O <=> DWA-2 + N-Acetylgalactosamine (R07824, EC 3.2.1.35). Catalysed by hyaluronoglucosaminidase: HYAL1 (102378863), HYAL2 (102379112), HYAL3 (102383208), 102384522, HYAL4 (102384773), SPAM1 (112550426).

Further reactions:
- (GalNAc)2 (GlcA)1 (S)2 => DWA-2. G12336 + H2O <=> DWA-2 + N-Acetylgalactosamine 4-sulfate (R07825, EC 3.2.1.35). Catalysed by hyaluronoglucosaminidase: HYAL1, HYAL2, HYAL3, 102384522, HYAL4, SPAM1.
- Hyaluronic acid => (GlcA)2 (GlcNAc)2. Hyaluronic acid + H2O <=> Hyaluronic acid + G00526 (R10905, EC 3.2.1.35). Catalysed by hyaluronoglucosaminidase: HYAL1, HYAL2, HYAL3, 102384522, HYAL4, SPAM1.
- (GlcA)2 (GlcNAc)2 => (GlcA)1 (GlcNAc)2. G00526 + H2O <=> G00711 + D-Glucuronate (R10830, EC 3.2.1.31). Catalysed by beta-glucuronidase: GUSB.

Modules complete in this genome:
- Dermatan sulfate degradation (M00076)
- Chondroitin sulfate degradation (M00077)
- Heparan sulfate degradation (M00078)
- Keratan sulfate degradation (M00079)
